Pathway: Apoptosis - Phaethon lepturus (White-tailed tropicbird)
KEGG pathway plet04210
Organism: Phaethon lepturus (White-tailed tropicbird) (Eukaryotes > Animals > Birds > other Neoaves)
Derived from the reference map by orthology, which does not show that the pathway is active here.
Class: Cellular Processes > Cell growth and death

## Interactions and regulation (reference wiring, genes placed by orthology)
  Key: -> activation, -| inhibition, => induced expression, =| repressed expression, --- binding, -+- dissociation, ..> indirect effect, -/- lost interaction, ... state change.
  TNFSF10 -> 104625522 [TNFRSF10A_B]
  104625522 [TNFRSF10A_B] -> FADD
  FADD -> CASP8/104623365 [CASP8]; CASP10
  CASP10 -> BID
  CASP8/104623365 [CASP8] -> CASP6; CASP3; CASP7; BID
  CASP6 -| LMNA group (LMNA, LMNB2, 104620636 [LMNB], 104628584 [LMNB]); ACTG1/104624976 [ACTB_G1]/104628652 [ACTB_G1]
  CASP7 -| PARP3/104619763 [PARP1]; ACTG1/104624976 [ACTB_G1]/104628652 [ACTB_G1]
  CASP3 -| SPTAN1; PARP3/104619763 [PARP1]; DFFA; ACTG1/104624976 [ACTB_G1]/104628652 [ACTB_G1]
  FASLG -> 104623743 [TNFRSF6]
  104623743 [TNFRSF6] -> FADD
  CFLAR -| CASP8/104623365 [CASP8]; CASP10
  EIF2AK3 phosphorylates EIF2S1
  EIF2S1 -> ATF4
  ATF4 => DDIT3
  DDIT3 -| BCL2L1 (indirect effect)
  BCL2L1 -| BAK1
  Calcium cation -> 104622448 [CAPN1]/104620768 [CAPN2]
  104622040 [TNFRSF1A] -> the complex of FADD + TRADD; the complex of TRAF2 + 104619581 [RIPK1] + TRADD
  the complex of FADD + TRADD -> CASP8/104623365 [CASP8]; CASP10
  TRAF2 -> MAP3K14
  MAP3K14 -> CHUK/IKBKB (phosphorylation)
  CHUK/IKBKB phosphorylates NFKBIA
  NFKBIA -+- NFKB1
  NFKB1 => PTPN13; CFLAR; XIAP/104619554 [BIRC2_3]; GADD45G; TRAF1/TRAF2; BCL2L1; BCL2A1
  the complex of CASP2 + PIDD1 -> BID
  CTSB group (CTSB, CTSC, CTSD, CTSH, CTSL, CTSO, CTSZ, 104624485 [CTSL], 104615368 [CTSS]) -| BCL2L1; XIAP/104619554 [BIRC2_3]
  CTSB group -> BID
  XIAP/104619554 [BIRC2_3] -| CASP9; CASP3; CASP7
  CASP9 -| PARP3/104619763 [PARP1]
  CASP9 -> CASP6; CASP3; CASP7
  DIABLO -| XIAP/104619554 [BIRC2_3]
  HTRA2 -| XIAP/104619554 [BIRC2_3]
  MAPK8/MAPK10/MAPK9 -| BCL2L1 (phosphorylation)
  MAPK8/MAPK10/MAPK9 -> BID
  MAPK8/MAPK10/MAPK9 -> JUN (phosphorylation)
  JUN => 104623743 [TNFRSF6]; FASLG
  104627091 [CYC] -> CASP9
  104627091 [CYC] --- APAF1
  APAF1 -> CASP9
  CSF2RB -> HRAS/NRAS/104615251 [KRAS]
  CSF2RB -> PIK3CB group (PIK3CB, PIK3CA, PIK3CD, PIK3R2, PIK3R3) (indirect effect)
  PIK3CB group -> Phosphatidylinositol-3,4,5-trisphosphate
  Phosphatidylinositol-3,4,5-trisphosphate -> PDPK1
  PDPK1 -> AKT2/AKT1/AKT3 (phosphorylation)
  AKT2/AKT1/AKT3 -> CHUK/IKBKB (phosphorylation)
  HRAS/NRAS/104615251 [KRAS] -> RAF1
  RAF1 -> MAP2K2/104615077 [MAP2K1] (phosphorylation)
  MAP2K2/104615077 [MAP2K1] -> MAPK1 (phosphorylation)

## Genes
  TNFSF10 (104618310): LOW QUALITY PROTEIN: tumor necrosis factor ligand superfamily member 10 [K04721]
  104625522: LOW QUALITY PROTEIN: tumor necrosis factor receptor superfamily member 10B-like [K04722]
  FASLG (104618161): LOW QUALITY PROTEIN: tumor necrosis factor ligand superfamily member 6 [K04389]
  104623743: tumor necrosis factor receptor superfamily member 6-like [K04390]
  FADD (104626095): FAS-associated death domain protein [K02373]
  104622040: tumor necrosis factor receptor superfamily member 1A-like [K03158]
  TRADD (104617881): tumor necrosis factor receptor type 1-associated DEATH domain protein [K03171]
  CFLAR (104620851): CASP8 and FADD-like apoptosis regulator [K04724]
  CASP8 (104625043): caspase-8 [K04398; EC 3.4.22.61]
  104623365: caspase-8-like [K04398; EC 3.4.22.61]
  CASP10 (104623374): caspase-10 [K04400; EC 3.4.22.63]
  CASP6 (104624940): caspase-6 [K04396; EC 3.4.22.59]
  CASP3 (104617747): caspase-3 [K02187; EC 3.4.22.56]
  CASP7 (104623381): caspase-7 [K04397; EC 3.4.22.60]
  BID (104625365): BH3-interacting domain death agonist [K04726]
  BAK1 (104626569): bcl-2 homologous antagonist/killer [K14021]
  DIABLO (104627714): diablo homolog, mitochondrial [K10522]
  HTRA2 (104627978): serine protease HTRA2, mitochondrial [K08669; EC 3.4.21.108]
  104627091: cytochrome c [K08738]
  APAF1 (104617425): apoptotic protease-activating factor 1 [K02084]
  CASP9 (104627186): caspase-9 [K04399; EC 3.4.22.62]
  104615178: tubulin alpha-4 chain [K07374]
  104617597: tubulin alpha-3 chain isoform X1 [K07374]
  104628582: tubulin alpha-8 chain [K07374]
  104624976: actin, cytoplasmic 1-like [K05692]
  104628652: actin, cytoplasmic 1 isoform X1 [K05692]
  ACTG1 (104619596): actin, cytoplasmic 2 isoform X1 [K05692]
  SPTAN1 (104627027): spectrin alpha chain, non-erythrocytic 1 isoform X1 [K06114]
  LMNA (104619593): lamin [K12641]
  104620636: lamin-L(III)-like [K07611]
  LMNB2 (104622639): lamin-B2 [K07611]
  104628584: lamin-B1-like [K07611]
  104619763: poly [ADP-ribose] polymerase 1-like [K24070; EC 2.4.2.30]
  PARP3 (104620272): poly [ADP-ribose] polymerase 3 [K10798; EC 2.4.2.-]
  DFFA (104613694): DNA fragmentation factor subunit alpha [K02310]
  DFFB (104613675): DNA fragmentation factor subunit beta [K02311; EC 3.-.-.-]
  AIFM1 (104613725): apoptosis-inducing factor 1, mitochondrial [K04727; EC 1.-.-.-]
  104621408: LOW QUALITY PROTEIN: serine/threonine-protein kinase/endoribonuclease IRE1-like [K08852; EC 2.7.11.1, 3.1.26.-]
  104623055: serine/threonine-protein kinase/endoribonuclease IRE1-like [K08852; EC 2.7.11.1, 3.1.26.-]
  TRAF2 (104628503): LOW QUALITY PROTEIN: TNF receptor-associated factor 2 [K03173; EC 2.3.2.27]
  ITPR1 (104619233): inositol 1,4,5-trisphosphate receptor type 1 [K04958]
  104628694: LOW QUALITY PROTEIN: inositol 1,4,5-trisphosphate receptor type 3-like [K04960]
  104622448: calpain-1 catalytic subunit [K01367; EC 3.4.22.52]
  104620768: LOW QUALITY PROTEIN: calpain-2 catalytic subunit-like [K03853; EC 3.4.22.53]
  EIF2AK3 (104626606): eukaryotic translation initiation factor 2-alpha kinase 3 [K08860; EC 2.7.11.1]
  EIF2S1 (104627021): eukaryotic translation initiation factor 2 subunit 1 [K03237]
  ATF4 (104619915): cyclic AMP-dependent transcription factor ATF-4 [K04374]
  DDIT3 (104614024): DNA damage-inducible transcript 3 protein [K04452]
  CTSB (104614386): cathepsin B [K01363; EC 3.4.22.1]
  CTSC (104625081): dipeptidyl peptidase 1 [K01275; EC 3.4.14.1]
  CTSD (104626658): cathepsin D [K01379; EC 3.4.23.5]
  CTSH (104618666): pro-cathepsin H [K01366; EC 3.4.22.16]
  104624485: cathepsin L2-like [K01365; EC 3.4.22.15]
  CTSL (104628176): cathepsin L1 [K01365; EC 3.4.22.15]
  CTSO (104620503): cathepsin O [K01374; EC 3.4.22.42]
  104615368: cathepsin S-like [K01368; EC 3.4.22.27]
  CTSZ (104628096): cathepsin Z [K08568; EC 3.4.18.1]
  104619554: inhibitor of apoptosis protein [K16060]
  XIAP (104617739): E3 ubiquitin-protein ligase XIAP [K04725; EC 2.3.2.27]
  BCL2L1 (104617244): bcl-2-like protein 1 [K04570]
  104619581: receptor-interacting serine/threonine-protein kinase 1-like [K02861; EC 2.7.11.1]
  MAPK8 (104620209): mitogen-activated protein kinase 8 isoform X1 [K04440; EC 2.7.11.24]
  MAPK10 (104624070): mitogen-activated protein kinase 10 isoform X1 [K04440; EC 2.7.11.24]
  MAPK9 (104622174): mitogen-activated protein kinase 9 isoform X1 [K04440; EC 2.7.11.24]
  JUN (104622363): transcription factor AP-1 [K04448]
  MAP3K14 (104623346): mitogen-activated protein kinase kinase kinase 14 [K04466; EC 2.7.11.25]
  CHUK (104620793): inhibitor of nuclear factor kappa-B kinase subunit alpha [K04467; EC 2.7.11.10]
  IKBKB (104614493): inhibitor of nuclear factor kappa-B kinase subunit beta [K07209; EC 2.7.11.10]
  NFKBIA (104623329): NF-kappa-B inhibitor alpha [K04734]
  NFKB1 (104621489): nuclear factor NF-kappa-B p105 subunit [K02580]
  PTPN13 (104628530): tyrosine-protein phosphatase non-receptor type 13 [K02374]
  GADD45G (104622163): growth arrest and DNA damage-inducible protein GADD45 gamma [K04402]
  TRAF1 (104623850): TNF receptor-associated factor 1 [K03172]
  BCL2A1 (104623250): bcl-2-related protein A1 [K02162]
  104622353: serine-protein kinase ATM-like [K04728; EC 2.7.11.1]
  PIDD1 (104613880): p53-induced death domain-containing protein 1 [K10130]
  CASP2 (104617509): caspase-2 [K02186; EC 3.4.22.55]
  NGF (104616993): beta-nerve growth factor [K02582]
  CSF2RB (104617470): cytokine receptor common subunit beta [K04738]
  PIK3CB (104624332): phosphatidylinositol 4,5-bisphosphate 3-kinase catalytic subunit beta isoform [K00922; EC 2.7.1.153]
  PIK3CA (104620606): LOW QUALITY PROTEIN: phosphatidylinositol 4,5-bisphosphate 3-kinase catalytic subunit alpha isoform [K00922; EC 2.7.1.153]
  PIK3CD (104617346): phosphatidylinositol 4,5-bisphosphate 3-kinase catalytic subunit delta isoform [K00922; EC 2.7.1.153]
  PIK3R2 (104621033): phosphatidylinositol 3-kinase regulatory subunit beta [K02649]
  PIK3R3 (104623180): phosphatidylinositol 3-kinase regulatory subunit gamma [K02649]
  PDPK1 (104628859): 3-phosphoinositide-dependent protein kinase 1 [K06276; EC 2.7.11.1]
  AKT2 (104624254): RAC-beta serine/threonine-protein kinase [K04456; EC 2.7.11.1]
  AKT1 (104622496): RAC-alpha serine/threonine-protein kinase [K04456; EC 2.7.11.1]
  AKT3 (104622682): RAC-gamma serine/threonine-protein kinase [K04456; EC 2.7.11.1]
  HRAS (104623545): GTPase HRas [K02833]
  104615251: GTPase KRas [K07827]
  NRAS (104617220): GTPase NRas [K07828]
  RAF1 (104627321): RAF proto-oncogene serine/threonine-protein kinase isoform X1 [K04366; EC 2.7.11.1]
  104615077: dual specificity mitogen-activated protein kinase kinase 1 [K04368; EC 2.7.12.2]
  MAP2K2 (104625875): dual specificity mitogen-activated protein kinase kinase 2 [K04369; EC 2.7.12.2]
  MAPK1 (104626425): mitogen-activated protein kinase 1 [K04371; EC 2.7.11.24]
